EMBL GEMs Nonlabens marinus S1 08: Tyrosine, Tryptophan, and Phenylalanine Metabolism
Organism: Nonlabens marinus S1 08
21 reactions and 19 genes.
The model file names no subsystems; reactions are grouped by the subsystem or pathway that their identifiers have in BiGG, VMH, KEGG or MetaCyc, so a group may be only a fragment of its pathway.

reaction | equation | compartment | EC | gene rule | PMID
3-deoxy-D-arabino-heptulosonate 7-phosphate synthetase | D-Erythrose 4-phosphate + H2O + Phosphoenolpyruvate => 2-Dehydro-3-deoxy-D-arabino-heptonate 7-phosphate + Phosphate | cytosol | 2.5.1.54 | WP_041495114.1 | -
3-dehydroquinate synthase | 2-Dehydro-3-deoxy-D-arabino-heptonate 7-phosphate => 3-Dehydroquinate + Phosphate | cytosol | 4.2.3.4 | WP_041496706.1 | -
3-dehydroquinate dehydratase, irreversible | 3-Dehydroquinate => 3-Dehydroshikimate + H2O | cytosol | 4.2.1.10 | WP_041496193.1 | -
Shikimate dehydrogenase | 3-Dehydroshikimate + H+ + Nicotinamide adenine dinucleotide phosphate - reduced <=> Nicotinamide adenine dinucleotide phosphate + Shikimate | cytosol | 1.1.1.282 | WP_041496674.1 | -
Shikimate kinase | ATP + Shikimate => ADP + H+ + Shikimate 5-phosphate | cytosol | 2.7.1.71 | WP_041497338.1 | -
3-phosphoshikimate 1-carboxyvinyltransferase | Phosphoenolpyruvate + Shikimate 5-phosphate <=> 5-O-(1-Carboxyvinyl)-3-phosphoshikimate + Phosphate | cytosol | 2.5.1.19 | WP_041495107.1 | -
Chorismate synthase | 5-O-(1-Carboxyvinyl)-3-phosphoshikimate => Chorismate + Phosphate | cytosol | 4.2.3.5 | WP_041496771.1 | -
Anthranilate synthase | Chorismate + L-Glutamine => Anthranilate + L-Glutamate + H+ + Pyruvate | cytosol | 4.1.3.27 | WP_041495032.1 or WP_041495035.1 or (WP_041495032.1 and WP_041495034.1) | -
Anthranilate phosphoribosyltransferase | Anthranilate + 5-Phospho-alpha-D-ribose 1-diphosphate => Diphosphate + N-(5-Phospho-D-ribosyl)anthranilate | cytosol | 2.4.2.18 | WP_041495032.1 or WP_041495035.1 | -
Phosphoribosylanthranilate isomerase (irreversible) | N-(5-Phospho-D-ribosyl)anthranilate => 1-(2-Carboxyphenylamino)-1-deoxy-D-ribulose 5-phosphate | cytosol | 5.3.1.24 | WP_041495036.1 | -
Indole-3-glycerol-phosphate synthase | 1-(2-Carboxyphenylamino)-1-deoxy-D-ribulose 5-phosphate + H+ => C'-(3-Indolyl)-glycerol 3-phosphate + CO2 + H2O | cytosol | 4.1.1.48 | WP_041497356.1 | -
Tryptophan synthase (indoleglycerol phosphate) | C'-(3-Indolyl)-glycerol 3-phosphate + L-Serine => Glyceraldehyde 3-phosphate + H2O + L-Tryptophan | cytosol | 4.2.1.20 | WP_041495038.1 | -
Tryptophan synthase (indoleglycerol phosphate) | C'-(3-Indolyl)-glycerol 3-phosphate => Glyceraldehyde 3-phosphate + Indole | cytosol | 4.2.1.20 | WP_041495038.1 | -
Tryptophan synthase (indole) | Indole + L-Serine => H2O + L-Tryptophan | cytosol | 4.2.1.20 | WP_041495037.1 | -
Phenylalanine transaminase | 2-Oxoglutarate + L-Phenylalanine <=> L-Glutamate + Phenylpyruvate | cytosol | 2.6.1.9 | WP_041495116.1 or WP_041495582.1 or WP_041495942.1 | -
Tyrosine transaminase | 2-Oxoglutarate + L-Tyrosine <=> 3-(4-Hydroxyphenyl)pyruvate + L-Glutamate | cytosol | 2.6.1.1, 2.6.1.5, 2.6.1.57 | WP_041495116.1 or WP_041495582.1 or WP_041495942.1 | -
Indolepyruvate ferredoxin oxidoreductase (phenylpyvurate) | Coenzyme A + Phenylpyruvate + Ferredoxin (oxidized form 4:2) <=> CO2 + H+ + Phenylacetyl-CoA + Ferredoxin (reduced form 4:2) | cytosol | - | - | -
Indolepyruvate ferredoxin oxidoreductase | Coenzyme A + Indolepyruvate + Ferredoxin (oxidized form 4:2) <=> CO2 + H+ + Ferredoxin (reduced form 4:2) + S-2-(indol-3-yl)acetyl-CoA | cytosol | - | - | -
Chorismate mutase | Chorismate => Prephenate | cytosol | 5.4.99.5 | WP_041495114.1 or WP_041495117.1 | -
Prephenate dehydrogenase | Nicotinamide adenine dinucleotide + Prephenate => 3-(4-Hydroxyphenyl)pyruvate + CO2 + Nicotinamide adenine dinucleotide - reduced | cytosol | 1.3.1.12 | WP_041495115.1 | -
Prephenate dehydratase | H+ + Prephenate => CO2 + H2O + Phenylpyruvate | cytosol | 4.2.1.91 | WP_041495117.1 | -